# Biosynthesis of unsaturated fatty acids - Basfia succiniciproducens
KEGG pathway bsun01040
Organism: Basfia succiniciproducens (Prokaryotes > Bacteria > other Gammaproteobacteria > Basfia)
Projected from a reference pathway through KEGG orthologs, so not all of it need apply to this organism.
Class: Metabolism > Lipid metabolism

Reactions
- Palmitoyl-CoA => Hexadecanoic acid. Palmitoyl-CoA + H2O <=> CoA + Hexadecanoic acid (R01274, EC 3.1.2.20, 3.1.2.-). Catalysed by acyl-CoA thioesterase II: A4G13_02470; acyl-CoA thioesterase: A4G13_01500.
